Threonine and Lysine Metabolism in Spirosoma rigui KCTC 12531
Subsystem of EMBL GEMs Spirosoma rigui KCTC 12531, a genome-scale metabolic model of Spirosoma rigui KCTC 12531. It holds 12 reactions and 15 genes.
The model file names no subsystems; reactions are grouped by the subsystem or pathway that their identifiers have in BiGG, VMH, KEGG or MetaCyc, so a group may be only a fragment of its pathway.

reaction | equation | compartment | EC | gene rule | PMID
ASPK: Aspartate kinase | L-Aspartate + ATP ⇌ 4-Phospho-L-aspartate + ADP | cytosol | 2.7.2.4 | B5M14_RS03885 or thrA | -
ASAD: Aspartate-semialdehyde dehydrogenase | L-Aspartate 4-semialdehyde + Nicotinamide adenine dinucleotide phosphate + Phosphate ⇌ 4-Phospho-L-aspartate + H+ + Nicotinamide adenine dinucleotide phosphate - reduced | cytosol | 1.2.1.11 | B5M14_RS06615 | -
ATHRDHr: L-allo-threonine dehydrogenase | L-Allo-threonine + Nicotinamide adenine dinucleotide phosphate ⇌ L-2-Amino-3-oxobutanoate + H+ + Nicotinamide adenine dinucleotide phosphate - reduced | cytosol | 1.1.1.381 | B5M14_RS12180 | -
HSDy: Homoserine dehydrogenase (NADPH) | L-Homoserine + Nicotinamide adenine dinucleotide phosphate ⇌ L-Aspartate 4-semialdehyde + H+ + Nicotinamide adenine dinucleotide phosphate - reduced | cytosol | 1.1.1.3 | thrA | -
DHDPS: Dihydrodipicolinate synthase | L-Aspartate 4-semialdehyde + Pyruvate → 2,3-Dihydrodipicolinate + H+ + 2 H2O | cytosol | - | dapA or WP_080241776.1 | -
DHDPRy: Dihydrodipicolinate reductase (NADPH) | 2,3-Dihydrodipicolinate + H+ + Nicotinamide adenine dinucleotide phosphate - reduced → Nicotinamide adenine dinucleotide phosphate + 2,3,4,5-Tetrahydrodipicolinate | cytosol | 1.3.1.26 | dapB | -
THDPS: Tetrahydrodipicolinate succinylase | H2O + Succinyl-CoA + 2,3,4,5-Tetrahydrodipicolinate → Coenzyme A + N-Succinyl-2-L-amino-6-oxoheptanedioate | cytosol | 2.3.1.117 | B5M14_RS06900 or B5M14_RS16585 | -
SDPTA: Succinyldiaminopimelate transaminase | 2-Oxoglutarate + N-Succinyl-LL-2,6-diaminoheptanedioate ⇌ L-Glutamate + N-Succinyl-2-L-amino-6-oxoheptanedioate | cytosol | 2.6.1.17 | B5M14_RS12835 or B5M14_RS08495 | -
SDPDS: Succinyl-diaminopimelate desuccinylase | H2O + N-Succinyl-LL-2,6-diaminoheptanedioate → LL-2,6-Diaminoheptanedioate + Succinate | cytosol | 3.5.1.18 | B5M14_RS18450 | -
DAPE: Diaminopimelate epimerase | LL-2,6-Diaminoheptanedioate ⇌ Meso-2,6-Diaminoheptanedioate | cytosol | 5.1.1.7 | dapF | -
DAPDC: Diaminopimelate decarboxylase | Meso-2,6-Diaminoheptanedioate + H+ → CO2 + L-Lysine | cytosol | 4.1.1.20 | lysA | -
THRS: Threonine synthase | H2O + O-Phospho-L-homoserine → Phosphate + L-Threonine | cytosol | 4.2.3.1 | thrC | -

Genes: B5M14_RS06615, B5M14_RS03885, thrA, B5M14_RS12180, lysA, dapF, dapB, dapA, WP_080241776.1, B5M14_RS18450, B5M14_RS12835, B5M14_RS08495, B5M14_RS06900, B5M14_RS16585, thrC